D-ribose degradation in Enterococcus casseliflavus EC20

Class: Carbohydrate metabolism. Proteins placed by automatic annotation (unreviewed entries).

Member: deoxyribokinase (EC 2.7.1.229). Genes: deoK (ECBG_02624, C9ABU6)
  2-deoxy-D-ribose + ATP = 2-deoxy-D-ribose 5-phosphate + ADP + H(+) [RHEA:30871]
